L4mf_union_c (haecon-GEM): Carnitine shuttle (mitochondrial)
Organism: Haemonchus contortus
3 reactions and 5 genes.

- CoA + docosahexaenoylcarnitine => (4Z,7Z,10Z,13Z,16Z,19Z)-docosahexaenoyl-CoA + L-carnitine in the mitochondria. MAR02732 (EC 2.3.1.7), encoded by V3C99_012483.
- gamma-linolenoylcarnitine [cytosol] + L-carnitine [mitochondria] => gamma-linolenoylcarnitine [mitochondria] + L-carnitine [cytosol]. MAR02748, encoded by V3C99_005356 or V3C99_009636 or V3C99_014207 or V3C99_016859.
- CoA + gamma-linolenoylcarnitine => gamma-linolenoyl-CoA + L-carnitine in the mitochondria. MAR02750 (EC 2.3.1.7), encoded by V3C99_012483.